MapMan bin: Solute transport > carrier-mediated transport > VIT family > metal cation transporter (MEB)
Species: Malus domestica
Database: MapMan bin assignment (PLAZA 5.0)
Identifier: 24.2.12.2
Parent bin: Solute transport > carrier-mediated transport > VIT family

Genes assigned to this bin (2):
- MD05G1171900
- MD10G1160200
